Glucocorticoid biosynthesis in Mus musculus
Subsystem of Mouse-GEM, a genome-scale metabolic model of Mus musculus, version 2.1.0. It holds 11 reactions and 13 genes.

1. Pregnenolone:NAD+ 3-oxidoreductase, EC 1.1.1.145
   NAD+ + pregnenolone → H+ + NADH + pregn-5-ene-3,20-dione  (cytosol)
   Genes: Hsd3b1 or Hsd3b2 or Hsd3b3 or Hsd3b4 or Hsd3b6 or Hsd3b8 or Hsd3b9
   Evidence: PMID 2243100, 2770297, 1944309, 12832414

2. steroid Delta-isomerase (pregn-5-ene-3,20-dione), EC 5.3.3.1
   pregn-5-ene-3,20-dione → progesterone  (cytosol)
   Genes: Hsd3b1 or Hsd3b2 or Hsd3b3 or Hsd3b4 or Hsd3b6 or Hsd3b8 or Hsd3b9
   Evidence: PMID 2243100, 2770297, 1944309, 12832414

3. cytochrome P450 (progesterone), EC 1.14.14.19
   H+ + NADPH + O2 + progesterone → 17alpha-hydroxyprogesterone + H2O + NADP+  (cytosol)
   Genes: Cyp17a1
   Evidence: PMID 10406467

4. cytochrome P450 (17alpha-hydroxyprogesterone), EC 1.14.99.-
   17alpha-hydroxyprogesterone + NADPH + O2 → 4-androstene-3,17-dione + acetate + H2O + NADP+  (cytosol)
   Genes: Cyp17a1
   Evidence: PMID 7578007, 10049998

5. cytochrome P450 (17alpha-hydroxyprogesterone), EC 1.14.14.16
   17alpha-hydroxyprogesterone + H+ + NADPH + O2 → 11-deoxycortisol + H2O + NADP+  (cytosol)
   Genes: Cyp21a1
   Evidence: PMID 3487786, 3038528

6. cytochrome P450 (17alpha-hydroxyprogesterone), EC 1.14.99.-
   17alpha-hydroxyprogesterone + NADPH + O2 ⇌ 4-androstene-3,17-dione + acetate + H2O + NADP+  (endoplasmic reticulum)
   Genes: Cyp17a1
   Evidence: PMID 7578007, 10049998

7. steroid,reduced ferredoxin:oxygen oxidoreductase (11-hydroxylating), EC 1.14.15.4
   11-deoxycortisol + H+ + NADPH + O2 → cortisol + H2O + NADP+  (mitochondria)
   Genes: Cyp11b1 or Cyp11b2
   Evidence: PMID 2592361, 1741400, 9536209

8. steroid 11beta-monooxygenase (cortisol), EC 1.14.15.4, 1.14.99.-
   cortisol + H+ + 2 NADPH + O2 → 11beta-hydroxyandrost-4-ene-3,17-dione + acetate + 2 H2O + 2 NADP+  (mitochondria)
   Genes: Cyp17a1 or Cyp11b1 or Cyp11b2
   Evidence: PMID 10049998

9. Cortisol:NADP+ 11-oxidoreductase, EC 1.1.1.146
   cortisol + NADP+ → cortisone + H+ + NADPH  (cytosol)
   Genes: Hsd11b1
   Evidence: PMID 1885595

10. steroid 11beta-monooxygenase (cortisol), EC 1.14.15.4, 1.14.14.19
   cortisol + H+ + 2 NADPH + O2 → 11beta-hydroxyandrost-4-ene-3,17-dione + acetate + 2 H2O + 2 NADP+  (cytosol)
   Genes: Cyp17a1 or Cyp11b1 or Cyp11b2 or Bco2
   Evidence: PMID 10049998

11. steroid 11beta-monooxygenase (cortisol), EC 1.14.15.4, 1.14.99.-
   cortisol + H+ + 2 NADPH + O2 → 11beta-hydroxyandrost-4-ene-3,17-dione + acetate + 2 H2O + 2 NADP+  (endoplasmic reticulum)
   Genes: Cyp17a1 or Cyp11b1 or Cyp11b2
   Evidence: PMID 10049998

Genes: Hsd3b1, Hsd3b2, Hsd3b3, Hsd3b4, Hsd3b6, Hsd3b8, Hsd3b9, Cyp17a1, Cyp21a1, Cyp11b1, Cyp11b2, Hsd11b1, Bco2